Phytohormone action > salicylic acid > conjugation and degradation > salicylic acid 3-hydroxylase (DLO)
Cucumis sativus L., MapMan bin assignment (PLAZA 5.0)

Identifier: 11.8.3.4
Parent bin: Phytohormone action > salicylic acid > conjugation and degradation

Genes assigned to this bin (1):
- CsaV3_5G001480
